UMP biosynthesis via de novo pathway in Corynebacterium kroppenstedtii DSM 44385

Class: Pyrimidine metabolism. Proteins placed by automatic annotation (unreviewed entries).

Sub-pathway: (S)-dihydroorotate from bicarbonate
Step 1 of 3: carbamoyl-phosphate synthase (glutamine-hydrolyzing) (EC 6.3.5.5); glutaminase (EC 3.5.1.2). Genes: carA (ckrop_0991, C4LIT9)
  hydrogencarbonate + L-glutamine + 2 ATP + H2O = carbamoyl phosphate + L-glutamate + 2 ADP + phosphate + 2 H(+) [RHEA:18633]
  L-glutamine + H2O = L-glutamate + NH4(+) [RHEA:15889]
Step 1 of 3: carbamoyl-phosphate synthase (glutamine-hydrolyzing) (EC 6.3.5.5); carbamoyl-phosphate synthase (ammonia) (EC 6.3.4.16). Genes: carB (ckrop_0990, C4LIT8)
  hydrogencarbonate + L-glutamine + 2 ATP + H2O = carbamoyl phosphate + L-glutamate + 2 ADP + phosphate + 2 H(+) [RHEA:18633]
  hydrogencarbonate + NH4(+) + 2 ATP = carbamoyl phosphate + 2 ADP + phosphate + 2 H(+) [RHEA:18029]
Step 3 of 3: dihydroorotase (EC 3.5.2.3). Genes: pyrC (ckrop_0992, C4LIU0)
  (S)-dihydroorotate + H2O = N-carbamoyl-L-aspartate + H(+) [RHEA:24296]

Sub-pathway: orotate from (S)-dihydroorotate (quinone route)
Step 1 of 1: dihydroorotate dehydrogenase (quinone) (EC 1.3.5.2). Genes: pyrD (ckrop_0923, C4LIM2)
  (S)-dihydroorotate + a quinone = orotate + a quinol [RHEA:30187]

Sub-pathway: UMP from orotate
Step 1 of 2: orotate phosphoribosyltransferase (EC 2.4.2.10). Genes: pyrE (ckrop_0302, C4LGY0)
  orotidine 5'-phosphate + diphosphate = orotate + 5-phospho-alpha-D-ribose 1-diphosphate [RHEA:10380]
Step 2 of 2: orotidine-5'-phosphate decarboxylase (EC 4.1.1.23). Genes: pyrF (ckrop_0989, C4LIT7)
  orotidine 5'-phosphate + H(+) = UMP + CO2 [RHEA:11596]
